# PS > lightreaction > photosystem II > LHC biogenesis

Organism: Chlamydomonas reinhardtii
Source: MapMan bin assignment (MapMan 3, JGI v5.5)

Genes assigned to this bin (1):
- CHLRE_06g268600v5 (uncharacterized protein)

Identifier: 1.1.1.4
Parent bin: PS > lightreaction > photosystem II
